Valine, leucine, and isoleucine metabolism in Haemophilus parahaemolyticus HK385
Subsystem of AGORA2 Haemophilus parahaemolyticus HK385, a genome-scale metabolic model of Haemophilus parahaemolyticus HK385, version 2.01. It holds 24 reactions and 14 genes.
Reactions are grouped by the subsystem they have in other AGORA2 strains.

- (R)-2,3-Dihydroxy-3-methylpentanoate + NADP+ <=> (R)-3-Hydroxy-3-methyl-2-oxopentanoate + H+ + NADPH in the cytoplasm. (R)-2,3-Dihydroxy-3-methylpentanoate:NADP+ oxidoreductase (EC 1.1.1.86), encoded by HMPREF1050_RS08345.
- (S)-2-Aceto-2-hydroxybutanoate <=> (R)-3-Hydroxy-3-methyl-2-oxopentanoate in the cytoplasm. (S)-2-Aceto-2-hydroxybutanoate isomerase (EC 1.1.1.86, 5.4.99.3), encoded by HMPREF1050_RS08345.
- 2 isobutyryl-CoA(4-) + O2 => 2 2-Methylprop-2-enoyl-CoA + 2 H2O in the cytoplasm. acyl-CoA dehydrogenase (Isobutiryl-CoA) (EC 1.3.8.1), encoded by HMPREF1050_RS01210.
- (R)-2,3-Dihydroxy-3-methylbutanoate => 3-methyl-2-oxobutanoate + H2O in the cytoplasm. dihydroxy-acid dehydratase (2,3-dihydroxy-3-methylbutanoate) (EC 4.2.1.9), encoded by HMPREF1050_RS06905.
- 3-Carboxy-3-hydroxy-4-methylpentanoate + CoA + H+ <=> 3-methyl-2-oxobutanoate + Acetyl-CoA + H2O in the cytoplasm. 3-methyl-2-oxobutanoate synthase (EC 2.3.3.13, 4.1.3.12), encoded by HMPREF1050_RS09495.
- 2-Oxoglutarate + L-valine <=> 3-methyl-2-oxobutanoate + L-glutamate in the cytoplasm. Valine Transaminase (EC 2.6.1.42, 2.6.1.6), encoded by HMPREF1050_RS07465.
- 2-Oxoglutarate + L-isoleucine <=> 3-methyl-2-oxopentanoate + L-glutamate in the cytoplasm. Isoleucine Transaminase (EC 2.6.1.42), encoded by HMPREF1050_RS07465.
- 3-methyl-2-oxopentanoate + CoA + NAD+ => 2-methylbutanoyl-CoA(4-) + CO2 + NADH in the cytoplasm. 2-oxoisovalerate dehydrogenase (acylating; 3-methyl-2-oxopentanoate) (EC 1.2.1.25), no gene assigned.
- 2 2-methylbutanoyl-CoA(4-) + O2 => 2 2-methylcrotonoyl-CoA(4-) + 2 H2O in the cytoplasm. (S)-2-methylbutanoyl-CoA:oxygen 2,3-oxidoreductase (EC 1.3.8.1), encoded by HMPREF1050_RS01210.
- 2-Oxoglutarate + L-leucine <=> 4-methyl-2-oxopentanoate + L-glutamate in the cytoplasm. Leucine Transaminase (EC 2.6.1.42, 2.6.1.6, 2.6.1.67), encoded by HMPREF1050_RS07465.
- 4-methyl-2-oxopentanoate + CoA + NAD+ <=> CO2 + Isovaleryl-CoA + NADH in the cytoplasm. 2-oxoisovalerate dehydrogenase (acylating; 4-methyl-2-oxopentaoate) (EC 1.2.1.25), no gene assigned.
- (R)-2,3-Dihydroxy-3-methylpentanoate => 3-methyl-2-oxopentanoate + H2O in the cytoplasm. Dihydroxy-acid dehydratase (2,3-dihydroxy-3-methylpentanoate) (EC 4.2.1.9), encoded by HMPREF1050_RS06905.
- 3-hydroxy-2-methylpropanoate + NAD+ => 2-methyl-3-oxopropanoate + H+ + NADH in the cytoplasm. 3 hydroxyisobutyrate dehydrogenase (EC 1.1.1.31), encoded by HMPREF1050_RS06455.
- 3-Carboxy-2-hydroxy-4-methylpentanoate + NAD+ <=> 3-Carboxy-4-methyl-2-oxopentanoate + H+ + NADH in the cytoplasm. 3-isopropylmalate dehydrogenase (EC 1.1.1.85), encoded by HMPREF1050_RS08510.
- 3-Carboxy-2-hydroxy-4-methylpentanoate <=> 2-Isopropylmaleate + H2O in the cytoplasm. 3-isopropylmalate dehydratase (EC 4.2.1.33), encoded by HMPREF1050_RS05615 or HMPREF1050_RS05610 or (HMPREF1050_RS05615 and HMPREF1050_RS05610).
- 2-Isopropylmaleate + H2O <=> 3-Carboxy-3-hydroxy-4-methylpentanoate in the cytoplasm. 2-isopropylmalate hydratase (EC 4.2.1.33), encoded by HMPREF1050_RS05615 or HMPREF1050_RS05610 or (HMPREF1050_RS05610 and HMPREF1050_RS05615).
- (R)-2,3-Dihydroxy-3-methylbutanoate + NADP+ <=> (S)-2-Acetolactate + H+ + NADPH in the cytoplasm. ketol-acid reductoisomerase (2,3-dihydroxy-3-methylbutanoate) (EC 1.1.1.86), encoded by HMPREF1050_RS08345.
- (S)-2-Acetolactate + Thiamine diphosphate <=> Hydroxy ethyl Thiamin diphosphate + Pyruvate in the cytoplasm. 2-Acetolactate pyruvate-lyase (carboxylating) (EC 2.2.1.6), encoded by (HMPREF1050_RS00440 or HMPREF1050_RS05600) and HMPREF1050_RS00435.
- 2-Oxobutanoate + Hydroxy ethyl Thiamin diphosphate <=> (S)-2-Aceto-2-hydroxybutanoate + Thiamine diphosphate in the cytoplasm. (S)-2-Aceto-2-hydroxybutanoate pyruvate-lyase (carboxylating) (EC 2.2.1.6), encoded by (HMPREF1050_RS00440 or HMPREF1050_RS05600) and HMPREF1050_RS00435.
- H+ + Pyruvate + Thiamine diphosphate => CO2 + Hydroxy ethyl Thiamin diphosphate in the cytoplasm. pyruvatethiamin diphosphate acetaldehydetransferase (EC 2.2.1.6), encoded by (HMPREF1050_RS00435 and (HMPREF1050_RS00440 or HMPREF1050_RS05600)) or HMPREF1050_RS00665.
- S-Acetyldihydrolipoamide + Thiamine diphosphate => Hydroxy ethyl Thiamin diphosphate + lipoamide in the cytoplasm. Lipoamide synthase (EC 1.2.4.1), encoded by HMPREF1050_RS00665.
- (S)-2-Acetolactate <=> 2-Oxo-3-hydroxyisovalerate in the cytoplasm. (S)-2-Acetolactate isomerase (EC 5.4.99.3, 1.1.1.86), encoded by HMPREF1050_RS08345.
- (R)-2,3-Dihydroxy-3-methylbutanoate + NADP+ <=> 2-Oxo-3-hydroxyisovalerate + H+ + NADPH in the cytoplasm. ketol-acid reductoisomerase (2,3-dihydroxy-3-methylbutanoate) (EC 1.1.1.86), encoded by HMPREF1050_RS08345.
- 2-methylacetoacetyl-CoA(4-) + CoA => Acetyl-CoA + Propanoyl-CoA in the cytoplasm. 2-Methylacetyl-CoA thiolase (EC 2.3.1.16), encoded by HMPREF1050_RS06460.